4-aminobutyrate degradation III

Organism: Yersinia pestis CO92
Source: YPES214092Cyc 21.5 (computationally predicted pathway/genome database)

Identifier: PWY-6536
Synonyms: γ-amino-butyrate shunt; GABA degradation
Pathway class: 4-Aminobutanoate Degradation
Evidence: computational

Reactions in order:
1. 4-aminobutanoate + 2-oxoglutarate => succinate semialdehyde + L-glutamate (EC 2.6.1.19; GABATRANSAM-RXN)
   enzyme: 4-aminobutyrate aminotransferase, encoded by goaG (YPO2844)
2. succinate semialdehyde + NAD(P)+ + H2O => NAD(P)H + succinate + 2 H+ (EC 1.2.1.16; RXN0-5293)
   no enzyme is linked to this step in the database

Genes (1): YPO_RS15190
